Menaquinone biosynthesis in Odoribacter splanchnicus DSM 20712

Genome GCF_000190535.1 (Bacteroidota); 8 of 12 orthologous groups present.

- MenF, Isochorismate synthase (COG1169; EC 5.4.4.2): ODOSP_RS01860 (WP_013610717.1, 363 aa)
  chorismate = isochorismate
- MenD, 2-succinyl-5-enolpyruvyl-6-hydroxy-3-cyclohexene-1-carboxylate synthase (COG1165; EC 2.2.1.9): ODOSP_RS01865 (WP_013610718.1, 564 aa)
  isochorismate + 2-oxoglutarate + H(+) = 5-enolpyruvoyl-6-hydroxy-2-succinyl-cyclohex-3-ene-1-carboxylate + CO2
- MenH, 2-succinyl-6-hydroxy-2,4-cyclohexadiene-1-carboxylate synthase (COG0596; EC 4.2.99.20): ODOSP_RS16260 (WP_013613381.1, 263 aa)
  5-enolpyruvoyl-6-hydroxy-2-succinyl-cyclohex-3-ene-1-carboxylate = (1R,6R)-6-hydroxy-2-succinyl-cyclohexa-2,4-diene-1-carboxylate + pyruvate
- MenE/FadK, O-succinylbenzoic acid-CoA ligase (COG0318; EC 6.2.1.26): ODOSP_RS01880 (WP_013610721.1, 360 aa), ODOSP_RS02620 (WP_083813712.1, 536 aa), ODOSP_RS04835 (WP_013611266.1, 466 aa), ODOSP_RS07360 (WP_013611725.1, 500 aa), ODOSP_RS15080 (WP_013613162.1, 507 aa)
  2-succinylbenzoate + ATP + CoA = 2-succinylbenzoyl-CoA + AMP + diphosphate
- MenB, 1,4-dihydroxy-2-naphthoyl-CoA synthase (COG0447; EC 4.1.3.36): ODOSP_RS01870 (WP_013610719.1, 271 aa)
  2-succinylbenzoyl-CoA + H(+) = 1,4-dihydroxy-2-naphthoyl-CoA + H2O
- FadM, 1,4-dihydroxy-2-naphthoyl-CoA hydrolase (COG0824; EC 3.1.2.28): ODOSP_RS13900 (WP_013612938.1, 134 aa)
  1,4-dihydroxy-2-naphthoyl-CoA + H2O = 1,4-dihydroxy-2-naphthoate + CoA + H(+)
- MenA, 1,4-dihydroxy-2-naphthoate polyprenyltransferase (COG1575; EC 2.5.1.74): ODOSP_RS00730 (WP_013610509.1, 300 aa)
  an all-trans-polyprenyl diphosphate + 1,4-dihydroxy-2-naphthoate + H(+) = a 2-demethylmenaquinol + CO2 + diphosphate
- MtnN, Futalosine hydrolase (COG0775; EC 3.2.2.26): ODOSP_RS00700 (WP_013610503.1, 230 aa), ODOSP_RS17990 (WP_013613702.1, 256 aa)
  futalosine + H2O = dehypoxanthine futalosine + hypoxanthine
Not found in this genome: MenC (COG1441), MqnA (COG1427), Add (COG1816), MqnD (COG2107)
